Menaquinone biosynthesis in Bifidobacterium anseris

Class: Quinol/quinone metabolism. Proteins placed by automatic annotation (unreviewed entries).

Sub-pathway: menaquinol from 1,4-dihydroxy-2-naphthoate
Step 1 of 2: 1,4-dihydroxy-2-naphthoate polyprenyltransferase (EC 2.5.1.74). Genes: menA (CGZ88_1502, A0A2N5IYH1)
  an all-trans-polyprenyl diphosphate + 1,4-dihydroxy-2-naphthoate + H(+) = a 2-demethylmenaquinol + CO2 + diphosphate [RHEA:26478]
